# Sphingolipid metabolism - Vibrio alginolyticus
KEGG pathway vag00600
Organism: Vibrio alginolyticus (Prokaryotes > Bacteria > other Gammaproteobacteria > Vibrio)
Projected from a reference pathway through KEGG orthologs, so not all of it need apply to this organism.
Class: Metabolism > Lipid metabolism

Reactions
* Digalactosylceramide => Galactosylceramide. Digalactosylceramide + H2O <=> Galactosylceramide + D-Galactose (R04019, EC 3.2.1.22). Catalysed by alpha-galactosidase: N646_0211.
* Sulfatide => Galactosylceramide. Sulfatide + H2O <=> Galactosylceramide + Sulfate (R04856, EC 3.1.6.1). Catalysed by arylsulfatase: N646_0447, N646_0453, N646_0455, N646_4119, N646_4121.
* Gangliotriaosylceramide-II3 sulfate => Lactosylceramide sulfate. Gangliotriaosylceramide-II3 sulfate + H2O <=> Lactosylceramide sulfate + N-Acetyl-D-galactosamine (R12963, EC 3.2.1.52). Catalysed by hexosaminidase: N646_1583, N646_2906.
* Globoside => alpha-D-Galactosyl-(1->4)-beta-D-galactosyl-(1->4)-beta-D-glucosyl-(1<->1)-ceramide. alpha-D-Galactosyl-(1->4)-beta-D-galactosyl-(1->4)-beta-D-glucosyl-(1<->1)-ceramide + N-Acetyl-D-galactosamine <=> Globoside + H2O (R04184, EC 3.2.1.52). Catalysed by hexosaminidase: N646_1583, N646_2906.
* alpha-D-Galactosyl-(1->4)-beta-D-galactosyl-(1->4)-beta-D-glucosyl-(1<->1)-ceramide => Lactosylceramide. alpha-D-Galactosyl-(1->4)-beta-D-galactosyl-(1->4)-beta-D-glucosyl-(1<->1)-ceramide + H2O <=> D-Galactose + Lactosylceramide (R03618, EC 3.2.1.22). Catalysed by alpha-galactosidase: N646_0211.
* N-Acetyl-D-galactosaminyl-(N-acetylneuraminyl)-D-galactosyl-D-glucosylceramide => GM3. N-Acetyl-D-galactosaminyl-(N-acetylneuraminyl)-D-galactosyl-D-glucosylceramide + H2O <=> GM3 + N-Acetyl-D-galactosamine (R04586, EC 3.2.1.52). Catalysed by hexosaminidase: N646_1583, N646_2906.
* GA2 => Lactosylceramide. GA2 + H2O <=> Lactosylceramide + N-Acetyl-D-galactosamine (R03492, EC 3.2.1.52). Catalysed by hexosaminidase: N646_1583, N646_2906.
